MapMan bin: Cellular respiration > tricarboxylic acid cycle > succinate dehydrogenase complex
Species: Phyllostachys edulis
Database: MapMan bin assignment (PLAZA 5.0)
Identifier: 2.3.6
Parent bin: Cellular respiration > tricarboxylic acid cycle
Child terms with annotated genes: Cellular respiration > tricarboxylic acid cycle > succinate dehydrogenase complex > components (15); Cellular respiration > tricarboxylic acid cycle > succinate dehydrogenase complex > assembly (2)

Cellular respiration > tricarboxylic acid cycle > succinate dehydrogenase complex > components (15):
- PH02Gene05130
- PH02Gene09189
- PH02Gene12114
- PH02Gene12319
- PH02Gene13446
- PH02Gene14788
- PH02Gene16143
- PH02Gene17004
- PH02Gene23379
- PH02Gene27418
- PH02Gene33458
- PH02Gene35047
- PH02Gene37607
- PH02Gene43574
- PH02Gene44202

Cellular respiration > tricarboxylic acid cycle > succinate dehydrogenase complex > assembly (2):
PH02Gene38484, PH02Gene41416
